Glycolysis in Tautonia sociabilis

Class: Carbohydrate degradation. Proteins placed by automatic annotation (unreviewed entries).

Sub-pathway: D-glyceraldehyde 3-phosphate and glycerone phosphate from D-glucose
Step 2 of 4: glucose-6-phosphate isomerase (EC 5.3.1.9). Genes: pgi (TsocGM_02195, A0A432MPB7)
  alpha-D-glucose 6-phosphate = beta-D-fructose 6-phosphate [RHEA:11816]
Step 3 of 4: diphosphate--fructose-6-phosphate 1-phosphotransferase (EC 2.7.1.90). Genes: TsocGM_13695 (A0A432MIE1), pfp (TsocGM_08665, A0A432MLR2)
  beta-D-fructose 6-phosphate + diphosphate = beta-D-fructose 1,6-bisphosphate + phosphate + H(+) [RHEA:13613]
Step 3 of 4: 6-phosphofructokinase (EC 2.7.1.11). Genes: pfkA (TsocGM_03815, A0A432MPP9), TsocGM_00100 (A0A432MQH2)
  beta-D-fructose 6-phosphate + ATP = beta-D-fructose 1,6-bisphosphate + ADP + H(+) [RHEA:16109]

Sub-pathway: D-glyceraldehyde 3-phosphate from glycerone phosphate
Step 1 of 1: triose-phosphate isomerase (EC 5.3.1.1). Genes: tpiA (TsocGM_07785, A0A432MLF0)
  D-glyceraldehyde 3-phosphate = dihydroxyacetone phosphate [RHEA:18585]

Sub-pathway: pyruvate from D-glyceraldehyde 3-phosphate
Step 2 of 5: phosphoglycerate kinase (EC 2.7.2.3). Genes: pgk (TsocGM_02460, A0A432MPD7)
  (2R)-3-phosphoglycerate + ATP = (2R)-3-phospho-glyceroyl phosphate + ADP [RHEA:14801]
Step 4 of 5: phosphopyruvate hydratase (EC 4.2.1.11). Genes: eno (TsocGM_06180, A0A432MN40)
  (2R)-2-phosphoglycerate = phosphoenolpyruvate + H2O [RHEA:10164]
Step 5 of 5: pyruvate kinase (EC 2.7.1.40). Genes: pyk (TsocGM_07155, A0A432MM20)
  pyruvate + ATP = phosphoenolpyruvate + ADP + H(+) [RHEA:18157]
